Organism: Acinetobacter beijerinckii CIP 110307. Proteins placed by automatic annotation (unreviewed entries).

Sub-pathway: CDP-diacylglycerol from sn-glycerol 3-phosphate
Step 1 of 3: glycerol-3-phosphate 1-O-acyltransferase (EC 2.3.1.15). Genes: plsB (F933_01398, N9E929)
  sn-glycerol 3-phosphate + an acyl-CoA = a 1-acyl-sn-glycero-3-phosphate + CoA [RHEA:15325]
Step 3 of 3: phosphatidate cytidylyltransferase (EC 2.7.7.41). Genes: F933_00894 (N9EB81)
  a 1,2-diacyl-sn-glycero-3-phosphate + CTP + H(+) = a CDP-1,2-diacyl-sn-glycerol + diphosphate [RHEA:16229]

Pathway: CDP-diacylglycerol biosynthesis (phospholipid metabolism) in Acinetobacter beijerinckii CIP 110307.
